Organism: Agrococcus sediminis. Proteins placed by automatic annotation (unreviewed entries).

Other members. Genes: FQ330_12335 (A0A5M8Q588), FQ330_03635 (A0A5M8QJN3)

Pathway: dTDP-L-rhamnose biosynthesis (carbohydrate biosynthesis) in Agrococcus sediminis.
